# Taurine and hypotaurine metabolism - Candidatus Uabimicrobium helgolandensis
KEGG pathway uhl00430
Organism: Candidatus Uabimicrobium helgolandensis (Prokaryotes > Bacteria > Planctomycetota > Uabimicrobium)
Derived from the reference map by orthology, which does not show that the pathway is active here.
Class: Metabolism > Metabolism of other amino acids

## Reactions
  L-Glutamate => 2-Oxoglutarate. L-Glutamate + NAD+ + H2O <=> 2-Oxoglutarate + Ammonia + NADH + H+ (R00243, EC 1.4.1.2). Catalysed by glutamate dehydrogenase: UABHE_002045.
  Taurine => 5-L-Glutamyl-taurine. (5-L-Glutamyl)-peptide + Taurine <=> Peptide + 5-L-Glutamyl-taurine (R01687, EC 2.3.2.2). Catalysed by gamma-glutamyltranspeptidase / glutathione hydrolase: ggt (UABHE_000812).
